Fatty acid biosynthesis in Formosa agariphila KMM 3901

Class: Lipid metabolism. Proteins placed by automatic annotation (unreviewed entries).

Member: beta-ketoacyl-[acyl-carrier-protein] synthase III (EC 2.3.1.180). Genes: fabH (BN863_250, T2KG81), fabH (BN863_8010, T2KJA2)
  malonyl-[ACP] + acetyl-CoA + H(+) = 3-oxobutanoyl-[ACP] + CO2 + CoA [RHEA:12080]
Member: 3-oxoacyl-[acyl-carrier-protein] reductase (EC 1.1.1.100). Genes: BN863_14730 (T2KK87)
  a (3R)-hydroxyacyl-[ACP] + NADP(+) = a 3-oxoacyl-[ACP] + NADPH + H(+) [RHEA:17397]
Member: beta-ketoacyl-[acyl-carrier-protein] synthase I (EC 2.3.1.41); beta-ketoacyl-[acyl-carrier-protein] synthase II (EC 2.3.1.179). Genes: BN863_34030 (T2KQU6)
  a fatty acyl-[ACP] + malonyl-[ACP] + H(+) = a 3-oxoacyl-[ACP] + holo-[ACP] + CO2 [RHEA:22836]
  (9Z)-hexadecenoyl-[ACP] + malonyl-[ACP] + H(+) = 3-oxo-(11Z)-octadecenoyl-[ACP] + holo-[ACP] + CO2 [RHEA:55040]
Other members. Genes: BN863_260 (T2KH64), acpP (BN863_34040, T2KRM9)
